A KEGG organism pathway
Organism: Pseudomonas kermanshahensis (Prokaryotes > Bacteria > other Gammaproteobacteria > Pseudomonas)
The steps and any description are KEGG's general ones. This genome's genes are matched to them by orthology.
Only part of this genome's gene assignments is listed here.

## Reactions
  L-Tyrosine <=> 3-(4-Hydroxyphenyl)pyruvate. L-Tyrosine + 2-Oxoglutarate <=> 3-(4-Hydroxyphenyl)pyruvate + L-Glutamate (R00734, EC 2.6.1.1, 2.6.1.57, 2.6.1.9). Catalysed by aspartate aminotransferase: PZ739_10955, PZ739_14595; histidinol-phosphate aminotransferase: hisC (PZ739_04785); aromatic-amino-acid transaminase: PZ739_07545, PZ739_15880.
  Prephenate => 3-(4-Hydroxyphenyl)pyruvate. Prephenate + NAD+ <=> 3-(4-Hydroxyphenyl)pyruvate + CO2 + NADH + H+ (R01728, EC 1.3.1.12). Catalysed by cyclohexadieny/prephenate dehydrogenase / 3-phosphoshikimate 1-carboxyvinyltransferase: PZ739_06750.

This pathway is Novobiocin biosynthesis - Pseudomonas kermanshahensis.
KEGG pathway pkm00401
Class: Metabolism > Biosynthesis of other secondary metabolites
